EMBL GEMs Citreimonas salinaria DSM 26880, a genome-scale metabolic model of Citreimonas salinaria DSM 26880: subsystems with one or two reactions
The model file names no subsystems; reactions are grouped by the subsystem or pathway that their identifiers have in BiGG, VMH, KEGG or MetaCyc, so a group may be only a fragment of its pathway.

1. 2 succinyl 6 hydroxy 2 4 cyclohexadiene 1 carboxylate synthase, EC 2.2.1.9, 2.5.1.64, 4.1.1.71
   2-Oxoglutarate + H+ + Isochorismate → 2-Succinyl-6-hydroxy-2,4-cyclohexadiene-1-carboxylate + CO2 + Pyruvate  (cytosol)
Subsystem: Ubiquinone and other terpenoid-quinone biosynthesis

1. 3-oxoadipyl-CoA thiolase, EC 2.3.1.174
   CoA + 3-Oxoadipyl-CoA → Acetyl-CoA + Succinyl-CoA  (cytosol)
   Genes: WP_089877886.1 or WP_089881143.1
Subsystem: Benzoate degradation

1. 4 amino 5 hydroxymethyl 2 methylpyrimidine synthetase
   5-amino-1-(5-phospho-D-ribosyl)imidazole + 2 H+ → 4-Amino-5-hydroxymethyl-2-methylpyrimidine + Glycolaldehyde + Phosphate  (cytosol)
2. Thiaminase, EC 3.5.99.2
   H2O + Thiamin → 4-Amino-5-hydroxymethyl-2-methylpyrimidine + 4-Methyl-5-(2-hydroxyethyl)-thiazole + H+  (cytosol)
   Genes: WP_089879915.1
Subsystem: Thiamine metabolism

1. Phosphoribosylaminoimidazole carboxylase  ATP dependent
   5-amino-1-(5-phospho-D-ribosyl)imidazole + ATP + CO2 + H2O → 5-amino-1-(5-phospho-D-ribosyl)imidazole-4-carboxylate + ADP + 2 H+ + Phosphate  (cytosol)
   Genes: WP_089884505.1 and WP_089884507.1
Subsystem: Purine metabolism (De novo)

1. Alanine racemase, EC 5.1.1.1
   L-Alanine ⇌ D-Alanine  (cytosol)
   Genes: WP_089879360.1
2. Aspartate transaminase, EC 2.6.1.1
   2-Oxoglutarate + L-Aspartate ⇌ L-Glutamate + Oxaloacetate  (cytosol)
   Genes: WP_089879465.1 or WP_089880130.1 or WP_089880415.1 or WP_089881271.1 or WP_089883659.1
Subsystem: Alanine and Aspartate Metabolism

1. D-alanine transaminase, EC 2.6.1.21
   2-Oxoglutarate + D-Alanine ⇌ D-Glutamate + Pyruvate  (cytosol)
   Genes: WP_089881444.1
Subsystem: Stickland Reaction

1. Alcohol dehydrogenase  glycerol  NADP, EC 1.1.1.72
   D-Glyceraldehyde + H+ + NADPH → Glycerol + NADP+  (cytosol)
   Genes: WP_089882761.1 or WP_089884573.1
2. D-Glyceraldehyde dehydrogenase, EC 1.2.1.3
   D-Glyceraldehyde + H2O + NAD+ → (R)-Glycerate + 2 H+ + NADH  (cytosol)
   Genes: WP_089884293.1
Subsystem: Glycerolipid metabolism

1. Alcohol dehydrogenase Propanal, EC 1.1.1.202
   H+ + NADH + Propanal ⇌ NAD+ + 1-Propanol  (cytosol)
2. Methylmalonate-semialdehyde dehydrogenase (propanol), EC 1.2.1.87
   CoA + NAD+ + Propanal ⇌ H+ + NADH + Propanoyl-CoA  (cytosol)
   Genes: WP_089882080.1
Subsystem: 1 2 Propanediol Catabolism

1. Peroxidase (multiple substrates), EC 1.11.1.7
   Hydrogen peroxide + Methanol → Formaldehyde + 2 H2O  (cytosol)
   Genes: WP_089884468.1
2. Aldehyde dehydrogenase  formaldehyde  NAD, EC 1.2.1.46
   Formaldehyde + H2O + NAD+ → Formate + 2 H+ + NADH  (cytosol)
   Genes: WP_089882740.1 or WP_089884293.1
Subsystem: Redox Metabolism

1. B alanine pyruvate aminotransferase, EC 2.6.1.18
   Beta-Alanine + Pyruvate ⇌ L-Alanine + Malonate semialdehyde  (cytosol)
Subsystem: beta-Alanine metabolism

1. Betaine-aldehyde dehydrogenase, EC 1.2.1.8
   Betaine aldehyde + H2O + NADP+ → Glycine betaine + 2 H+ + NADPH  (cytosol)
   Genes: WP_089880523.1 or WP_089883907.1
2. CHOLINE-SULFATASE-RXN, EC 3.1.6.6
   H2O + Choline sulfate → Choline + H+ + Sulfate  (cytosol)
   Genes: WP_089880526.1
Subsystem: Alternate Carbon and Nitrogen source, Amines and Polyamines Metabolism

1. Palmitoyl CoA desaturase  n C160CoA   n C161CoA, EC 1.14.19.1
   H+ + NADPH + O2 + Palmitoyl-CoA (n-C16:0CoA) → 2 H2O + Hexadecenoyl-CoA (n-C16:1CoA) + NADP+  (cytosol)
Subsystem: Fatty Acid Metabolism

1. Formate dehydrogenase, EC 1.2.1.2
   Formate + NAD+ → CO2 + NADH  (cytosol)
   Genes: WP_089877653.1 and WP_089877663.1
Subsystem: Methane metabolism

1. Formate Dehydrogenase(Ferredoxin dependent)
   CO2 + H+ + Ferredoxin (reduced form 4:2) → Formate + Ferredoxin (oxidized form 4:2)  (cytosol)
   Genes: WP_089877663.1
Subsystem: Wood Ljungadhl Pathway

1. GADktpp, EC 1.1.99.3
   FAD [cytosol] + D-Gluconate [periplasm] ⇌ FADH2 [cytosol] + 2-Dehydro-D-gluconate [periplasm]
   Genes: WP_089879269.1 and WP_089882626.1
Subsystem: Glycolysis

1. Glycine cleavage complex, EC 2.1.2.10
   5,6,7,8-Tetrahydrofolate + S Aminomethyldihydrolipoylprotein → 5,10-Methylenetetrahydrofolate + Ammonium + Dihydrolipolprotein  (cytosol)
   Genes: WP_089883103.1 or WP_089886317.1
Subsystem: One carbon pool by folate

1. GGLUCT2
   5 L Glutamyl L alanine → L-Alanine + 5-Oxoproline  (cytosol)
Subsystem: Membrane Metabolism

1. Beta-glucuronidase (tryptophanyl)
   H2O + Tryptophanyl-beta-D-glucuronide → D-Glucuronate + H+ + L-Tryptophan  (cytosol)
2. Glucuronosyltransferase (tryptophanyl)
   L-Tryptophan + UDP-D-glucuronate ⇌ UDP + Tryptophanyl-beta-D-glucuronide  (cytosol)
Subsystem: Galactose metabolism

1. Glyoxalase I; Ni-dependent, EC 4.4.1.5
   (R)-S-Lactoylglutathione ⇌ Reduced glutathione + Methylglyoxal  (cytosol)
   Genes: WP_089883655.1
Subsystem: Calvin cycle/Pentose phosphate pathway

1. Gnnuc, EC 3.2.2.8
   Guanosine + H2O → Guanine + D-Ribose  (cytosol)
   Genes: WP_089879195.1
Subsystem: Purine metabolism

1. HCO3 equilibration reaction, EC 4.2.1.1
   CO2 + H2O ⇌ H+ + Bicarbonate  (cytosol)
   Genes: WP_089878544.1 (can also be spontaneous)
Subsystem: Butanoate metabolism

1. Hydroxymethylglutaryl-CoA lyase, EC 4.1.3.4
   Hydroxymethylglutaryl CoA → Acetoacetate + Acetyl-CoA  (cytosol)
   Genes: WP_089880032.1
Subsystem: Terpenoid backbone biosynthesis

1. ITP:cytidine 5'-phosphotransferase, EC 2.7.1.48
   Cytidine + ITP → CMP + H+ + IDP  (cytosol)
2. Thymidylate synthase (FAD dependent), EC 2.1.1.148
   DUMP + H+ + 5,10-Methylenetetrahydrofolate + NADPH → DTMP + NADP+ + 5,6,7,8-Tetrahydrofolate  (cytosol)
   Genes: WP_089883654.1
Subsystem: Pyrimidine metabolism

1. B-ketoacyl synthetase (palmitate, n-C16:0), EC 2.3.1.85
   Acetyl-CoA + 20 H+ + 7 Malonyl-CoA + 14 NADPH → 7 CO2 + 8 CoA + 6 H2O + Hexadecanoate (n-C16:0) + 14 NADP+  (cytosol)
   Genes: WP_089882115.1 and WP_089883799.1
Subsystem: Fatty acid elongation

1. Potassium transport out via proton antiport
   Potassium [cytosol] + H+ [extracellular space] → H+ [cytosol] + Potassium [extracellular space]
   Genes: WP_089883301.1 or WP_089883303.1 or WP_089883305.1 or WP_089883307.1 or WP_089883311.1 or WP_089883313.1
Subsystem: Channel-type facilitator

1. Alpha glucosidase, EC 3.2.1.20
   H2O + Maltose → 2 D-Glucose  (cytosol)
   Genes: WP_089882097.1
Subsystem: Starch and sucrose metabolism

1. Myo Inositol 1 phosphate synthase, EC 5.5.1.4
   D-Glucose 6-phosphate → 1D-myo-Inositol 1-phosphate  (cytosol)
Subsystem: Inositol phosphate metabolism

1. Methylmalonate-semialdehyde dehydrogenase (malonic semialdehyde), EC 1.2.1.27
   CoA + Malonate semialdehyde + NAD+ → Acetyl-CoA + CO2 + NADH  (cytosol)
   Genes: WP_089882080.1
Subsystem: Inositol Metabolism

1. MOTS
   Maltoheptaose → Maltooligosyltrehalose  (cytosol)
   Genes: WP_089880797.1
2. MOTH
   H2O + Maltooligosyltrehalose → Maltopentaose + Trehalose  (cytosol)
Subsystem: Sugar Metabolism

1. Ammomnium proton dissociation
   H+ + Ammonia ⇌ Ammonium  (cytosol)
   Genes: none (spontaneous)
Subsystem: Other

1. Nucleoside-triphosphatase (ATP), EC 3.6.4.9
   ATP + H2O → ADP + H+ + Phosphate  (cytosol)
   Genes: WP_089882783.1 or WP_089884546.1
2. ATP maintenance requirement, EC 3.6.1.15, 3.6.1.3, 3.6.1.5
   ATP + H2O → ADP + H+ + Phosphate  (cytosol)
   Genes: none (spontaneous)
Subsystem: Biomass and maintenance functions

1. 5-Oxoproline amidohydrolase (ATP-hydrolysing) (ir), EC 3.5.2.9
   ATP + 2 H2O + 5-Oxoproline → ADP + L-Glutamate + H+ + Phosphate  (cytosol)
   Genes: WP_089880655.1
Subsystem: Glutathione metabolism

1. Pyruvate dehydrogenase (lipoamide), EC 1.2.4.1
   H+ + Pyruvate + Lipoamide → CO2 + S-Acetyldihydrolipoamide  (cytosol)
   Genes: WP_089883993.1
2. Pyruvate dehydrogenase (dihydrolipoamide) reversible, EC 2.3.1.12
   CoA + S-Acetyldihydrolipoamide ⇌ Acetyl-CoA + Dihydrolipoamide  (cytosol)
   Genes: WP_089883994.1
Subsystem: Gluconeogenesis

1. Polyphosphate kinase
   ATP + Diphosphate → ADP + Inorganic triphosphate  (cytosol)
   Genes: WP_089882060.1 or WP_089883586.1
2. Polyphosphate kinase
   ATP + Phosphate → ADP + Diphosphate  (cytosol)
   Genes: WP_089882060.1
Subsystem: Respiration

1. Pyridoxine oxidase, EC 1.4.3.5
   O2 + Pyridoxine → Hydrogen peroxide + Pyridoxal  (cytosol)
   Genes: WP_089880411.1
Subsystem: Vitamin B6 metabolism

1. Pyridoxal oxidase, EC 1.4.3.5
   2 Hydrogen peroxide + Pyridoxamine → 2 H2O + Ammonium + 0.5 O2 + Pyridoxal  (cytosol)
   Genes: WP_089880411.1
Subsystem: Pyridoxine Metabolism

1. Ribitol transport in via proton symporter
   H+ [extracellular space] + Ribitol [extracellular space] → H+ [cytosol] + Ribitol [cytosol]
2. Ribitol dehydrogenase, EC 1.1.1.56
   NAD+ + Ribitol ⇌ H+ + NADH + D-Ribulose  (cytosol)
   Genes: WP_089883143.1
Subsystem: Pentose and glucuronate interconversions

1. D sorbitol transport in via proton symport
   H+ [extracellular space] + D-Sorbitol [extracellular space] → H+ [cytosol] + D-Sorbitol [cytosol]
Subsystem: Secondary transporters

1. Serine-pyruvate aminotransferase, EC 2.6.1.51
   Pyruvate + L-Serine ⇌ L-Alanine + Hydroxypyruvate  (cytosol)
   Genes: WP_089883327.1
Subsystem: Alanine, aspartate and glutamate metabolism

1. Succinyl-coA reductase (NADPH), EC 1.2.1.76
   H+ + NADPH + Succinyl-CoA ⇌ CoA + NADP+ + Succinic semialdehyde  (cytosol)
   Genes: WP_089883668.1
Subsystem: Oxidoreduction of electron transfer metabolites

1. Succinate transport via ABC system
   ATP [cytosol] + H2O [cytosol] + Succinate [extracellular space] → ADP [cytosol] + H+ [cytosol] + Phosphate [cytosol] + Succinate [cytosol]
   Genes: WP_089884289.1
Subsystem: SUCC transport

1. Succinate dehydrogenase (periplasm)
   Succinate [cytosol] + Plastoquinone [periplasm] → Fumarate [cytosol] + Plastoquinol [periplasm]
   Genes: WP_089886043.1 and WP_089886049.1
Subsystem: Photosynthesis

1. DTDP-4-dehydrorhamnose reductase, EC 1.1.1.133
   DTDP-L-rhamnose + NADP+ ⇌ DTDP-4-dehydro-6-deoxy-L-mannose + H+ + NADPH  (cytosol)
   Genes: WP_089877501.1
Subsystem: Lipopolysaccharide biosynthesis

1. Hydrogen peroxide reductase (thioredoxin), EC 1.11.1.16
   Hydrogen peroxide + Reduced thioredoxin → 2 H2O + Oxidized thioredoxin  (cytosol)
   Genes: (WP_089878111.1 and WP_089879114.1) or (WP_089879114.1 and WP_089884842.1)
Subsystem: Cofactor and Prosthetic Group Metabolism

1. L-threonine transport via ABC system
   ATP [cytosol] + H2O [cytosol] + L-Threonine [extracellular space] → ADP [cytosol] + H+ [cytosol] + Phosphate [cytosol] + L-Threonine [cytosol]
   Genes: WP_089883551.1 and WP_089884580.1 and WP_089884903.1 and WP_089884910.1 and WP_089884914.1
Subsystem: ATP-driven transport

1. Tryptophan transaminase, EC 2.6.1.27
   2-Oxoglutarate + L-Tryptophan ⇌ L-Glutamate + Indolepyruvate  (cytosol)
   Genes: WP_089877444.1 or WP_089880415.1 or WP_089885216.1
Subsystem: Tryptophan metabolism

1. Urease, EC 3.5.1.5
   2 H+ + H2O + Urea → CO2 + 2 Ammonium  (cytosol)
   Genes: (WP_089880590.1 and WP_089880597.1 and WP_089880604.1) or (WP_089880583.1 and WP_089880587.1 and WP_089880590.1 and WP_089880597.1 and WP_089880604.1 and WP_089880819.1 and WP_089880823.1)
Subsystem: UREA CYCLE